AGORA2 Bacteroides uniformis str 3978 T3 i: Pentose phosphate pathway
Organism: Bacteroides uniformis str 3978 T3 i
21 reactions and 25 genes.

- ATP + 2-deoxy-D-ribose → 2-deoxy-D-ribose 5-phosphate(2-) + ADP + H+ in the cytosol. Deoxyribokinase (EC 2.7.1.15), encoded by M093_RS00820 or M093_RS01465 or M093_RS09955.
- 2-deoxy-D-ribose 5-phosphate(2-) ⇌ Acetaldehyde + Glyceraldehyde 3-phosphate in the cytosol. 2-Deoxy-D-ribose-5-phosphate acetaldehyde-lyase (EC 4.1.2.4), encoded by M093_RS02570.
- Glyceraldehyde 3-phosphate + Sedoheptulose 7-phosphate ⇌ D-Erythrose 4-phosphate + D-Fructose 6-phosphate in the cytosol. Transaldolase (EC 2.2.1.2), encoded by M093_RS13320.
- Sedoheptulose 1,7-bisphosphate ⇌ Dihydroxyacetone phosphate + D-Erythrose 4-phosphate in the cytosol. Sedoheptulose 1,7-bisphosphate D-glyceraldehyde-3-phosphate-lyase (EC 4.1.2.13), encoded by M093_RS12660.
- D-Erythrose 4-phosphate + D-xylulose 5-phosphate(2-) ⇌ D-Fructose 6-phosphate + Glyceraldehyde 3-phosphate in the cytosol. Transketolase (EC 2.2.1.1), encoded by M093_RS04015 or M093_RS00165 or M093_RS00170.
- alpha-D-Ribose 5-phosphate + D-xylulose 5-phosphate(2-) ⇌ Glyceraldehyde 3-phosphate + Sedoheptulose 7-phosphate in the cytosol. Transketolase (EC 2.2.1.1), encoded by M093_RS04015 or M093_RS00165 or M093_RS00170.
- ATP + Sedoheptulose 7-phosphate → ADP + H+ + Sedoheptulose 1,7-bisphosphate in the cytosol. ATPSedoheptulose 7-phosphate 1-phosphotransferase (EC 2.7.1.11), encoded by M093_RS03055 or M093_RS11915 or M093_RS20765.
- 2-Dehydro-3-deoxy-D-gluconate 6-phosphate → Glyceraldehyde 3-phosphate + Pyruvate in the cytosol. 2-dehydro-3-deoxy-phosphogluconate aldolase (EC 4.1.2.14), no gene assigned.
- Gluconolactone + H2O ⇌ D-gluconate + H+ in the cytosol. D-Glucono-1,5-lactone lactonohydrolase (EC 3.1.1.17), encoded by M093_RS11030 or M093_RS02860 or M093_RS11035.
- beta-D-glucose 6-phosphate + NADP+ ⇌ 6-phospho-D-glucono-1,5-lactone + H+ + NADPH in the cytosol. beta-D-Glucose-6-phosphateNADP+ 1-oxoreductase (EC 1.1.1.49), encoded by M093_RS05135.
- 6-phospho-D-glucono-1,5-lactone + H2O → 6-Phospho-D-gluconate + H+ in the cytosol. 6-Phosphogluconolactonase (EC 3.1.1.31), encoded by M093_RS05140.
- 6-Phospho-D-gluconate + NADP+ → CO2 + NADPH + D-ribulose 5-phosphate(2-) in the cytosol. Phosphogluconate Dehydrogenase (EC 1.1.1.351, 1.1.1.44), encoded by M093_RS05130.
- D-ribulose 5-phosphate(2-) ⇌ D-xylulose 5-phosphate(2-) in the cytosol. Ribulose 5-Phosphate 3-Epimerase (EC 5.1.3.1), encoded by M093_RS16505.
- alpha-D-Ribose 5-phosphate ⇌ D-ribulose 5-phosphate(2-) in the cytosol. Ribose-5-Phosphate Isomerase (EC 5.3.1.6), encoded by M093_RS07005 or M093_RS04010.
- 6-Phospho-D-gluconate + NAD+ → CO2 + NADH + D-ribulose 5-phosphate(2-) in the cytosol. phosphogluconate dehydrogenase, NAD-dependent, encoded by M093_RS05130.
- D-Glucose 6-phosphate + NADP+ → 6-phospho-D-glucono-1,5-lactone + H+ + NADPH in the cytosol. glucose 6-phosphate dehydrogenase, encoded by M093_RS05135.
- ATP + D-ribose → ADP + H+ + alpha-D-Ribose 5-phosphate in the cytosol. Ribokinase (EC 2.7.1.15), encoded by M093_RS09955 or M093_RS00820 or M093_RS01465.
- ATP + alpha-D-Ribose 5-phosphate ⇌ AMP + H+ + 5-Phospho-alpha-D-ribose 1-diphosphate in the cytosol. Phosphoribosylpyrophosphate Synthetase (EC 2.7.6.1), encoded by M093_RS06985.
- ATP + D-ribulose → ADP + H+ + D-ribulose 5-phosphate(2-) in the cytosol. D-Ribulokinase (EC 2.7.1.47), encoded by M093_RS02310 or M093_RS04025.
- ATP + L-Ribulose → ADP + H+ + L-Ribulose 5-phosphate in the cytosol. L-ribulokinase (L-ribulose) (EC 2.7.1.16), encoded by M093_RS04025 or M093_RS02310.
- ATP + D-xylulose → ADP + H+ + D-xylulose 5-phosphate(2-) in the cytosol. Xylulokinase (EC 2.7.1.17), encoded by M093_RS07130.